Organism: Solanum lycopersicum
Source: LycoCyc Gramene table (computationally predicted pathway/genome database)
The source copy stores no step order; order and directions below are inferred from shared metabolites.

Reaction steps:
1. (indol-3-yl)acetaldehyde + dioxygen + H2O => H+ + (indol-3-yl)acetate + hydrogen peroxide (EC 1.2.3.7)
   enzyme: heptaaldehyde oxidase||indole-3-acetaldehyde oxidase, encoded by SGN-U582237, SGN-U582239, SGN-U595563
2. (indole-3-yl)acetonitrile + 2 H2O => (indol-3-yl)acetate + ammonium (EC 3.5.5.1)
   enzyme: β-cyano-L-alanine hydratase/nitrilase, encoded by SGN-U563161

Genes (4): SGN-U582237, SGN-U582239, SGN-U595563, SGN-U563161

The pathway described above is: IAA biosynthesis I

Identifier: PWY-581
Synonyms: auxin biosynthesis; indole-3-acetic acid biosynthesis; IAA de novo synthesis; IAA biosynthesis II
Pathway class: Auxin Biosynthesis
Linked pathways: (1S,2R)-1-C-(indol-3-yl)glycerol 3-phosphate -> tryptophan biosynthesis
Evidence in the reference record: experimental
References: PMID 18394997, 18394996, 11209081, 11069706, 8234297

Summary (from the reference record of this pathway):
The phytohormone family of auxins regulates many plant biological processes including cell division, elongation, differentiation, root initiation, tropic responses, flowering, fruit ripening, and senescence [PMID 15749753]. Indole-3-acetic acid (IAA) is the most abundant natural plant auxin. Several tryptophan-dependent pathways have been proposed for the biosynthesis of IAA in plants over the years. While it is now believed that the main pathway consists of only two steps (see indole-3-acetate biosynthesis I), this diagram describes the various other proposals and observations. In addition, acumulation of IAA in Arabidopsis mutants which have tryptophan synthesis blocked at different steps suggests that IAA can be synthesized by a tryptophan independent route. Indole-3-glycerol phosphate is the branching point of the tryptophan independent route [PMID 8234297, 11069706]. IAA can be conjugated to a number of amino acids and other functional groups (see superpathway of indole-3-acetate conjugate biosynthesis). In some cases, these conjugates can be cleaved to release free IAA as well (see indole-3-acetate activation I and indole-3-acetate activation II). Some bacterial plant pathogens, such as Agrobacteria, which carry IAA biosynthesis enzymes on the Ti-plasmid, also produce IAA in a different pathway. One such pathway includes the connversion of tryptophan to indoleacetamide (IAM) and then to IAA through the activity of an IAM hydrolase (see indole-3-acetate biosynthesis III (bacteria) and indole-3-acetate biosynthesis IV (bacteria)). Although the full bacterial pathway is not present in plants, IAM and IAM hydrolase activity have been detected in Arabidopsis thaliana and a number of other plant species, including rice, wheat, and pea (see references in [PMID 17555521].
